Haecon_GEMv07 (haecon-GEM): Eicosanoid metabolism
Organism: Haemonchus contortus
44 reactions and 16 genes.

1. (13E)-(15S)-11alpha,15-dihydroxy-9-oxoprost-13-enoate:NADP+ 15-oxidoreductase (MAR08546)
   (13E)-11alpha-hydroxy-9,15-dioxoprost-13-enoate + H+ + NADPH ⇌ NADP+ + prostaglandin E1  (cytosol)
   Genes: V3C99_005646 or V3C99_007878 or V3C99_010623

2. MAR08547
   H2O + leukotriene C4 ⇌ glycine + leukotriene F4  (cytosol)

3. MAR08552
   H2O + LTD4 ⇌ glycine + leukotriene E4  (cytosol)

4. MAR08549
   H2O + leukotriene F4 ⇌ glutamate + leukotriene E4  (cytosol)

5. leukotriene-C4 hydrolase (MAR08548)
   H2O + leukotriene C4 ⇌ glutamate + LTD4  (endoplasmic reticulum)
   Genes: V3C99_005104

6. MAR08554
   arachidonate + H+ + NADPH + O2 → 12-hydroxy-arachidonate + H2O + NADP+  (endoplasmic reticulum)
   Genes: V3C99_015041 or V3C99_015153

7. (5Z,13E)-(15S)-9alpha,11alpha-epidioxy-15-hydroxyprosta-5,13- dienoate E-isomerase (MAR08560)
   prostaglandin E2 ⇌ prostaglandin H2  (endoplasmic reticulum)
   Genes: V3C99_001974 or V3C99_018914

8. MAR08561
   20-OH-LTB4 + O2 → 20-COOH-LTB4 + H+ + H2O  (endoplasmic reticulum)

9. Cytochrome P450 Leukotriene B4 (MAR01575)
   20-OH-LTB4 + NADPH + 1.5 O2 → 20-COOH-LTB4 + 2 H2O + NADP+  (endoplasmic reticulum)
   Evidence: PMID 11160764, 2172735, 3001504

10. Phosphatidate Phosphatase (MAR03010)
   H2O + 1-lyso-2-arachidonoyl-phosphatidate ⇌ Pi + 2-arachidonoylglycerol  (Golgi apparatus)
   Genes: V3C99_010606
   Evidence: PMID 11641243

11. Phosphatidate Phosphatase (MAR03012)
   H2O + 1-lyso-2-arachidonoyl-phosphatidate ⇌ Pi + 2-arachidonoylglycerol  (endoplasmic reticulum)
   Genes: V3C99_010606
   Evidence: PMID 11641243

12. MAR03016
   prostaglandin E2 ⇌ H2O + prostaglandin A2  (mitochondria)
   Evidence: PMID 10200320, 234423

13. Glutathione Transferase (MAR03963)
   GSH + prostaglandin A2 ⇌ S-(PGA2)-glutathione  (mitochondria)
   Genes: V3C99_012335 or V3C99_012336 or V3C99_018865
   Evidence: PMID 9755286

14. Long-Chain-Fatty-Acid- Coenzyme A Ligase (MAR03801)
   6,7-dihydro-5-oxo-12-epi-LTB4 + ATP + CoA → 5-oxo-12(R)-hydroxy-eicosa-(8E,10E,14Z)-trienoyl-CoA + AMP + PPi  (mitochondria)
   Genes: V3C99_008910 or V3C99_019229
   Evidence: PMID 9784915

15. Long-Chain-Fatty-Acid- Coenzyme A Ligase (MAR03803)
   6,7-dihydro-5-oxo-12-epi-LTB4 + ATP + CoA → 5-oxo-12(R)-hydroxy-eicosa-(8E,10E,14Z)-trienoyl-CoA + AMP + PPi  (endoplasmic reticulum)
   Genes: V3C99_008910 or V3C99_019229
   Evidence: PMID 9784915

16. Long-Chain-Fatty-Acid- Coenzyme A Ligase (MAR03805)
   6,7-dihydro-5-oxo-12-epi-LTB4 + ATP + CoA → 5-oxo-12(R)-hydroxy-eicosa-(8E,10E,14Z)-trienoyl-CoA + AMP + PPi  (peroxisome)
   Genes: V3C99_008910 or V3C99_019229
   Evidence: PMID 9784915

17. 3-Hydroxyacyl Coenzyme A Dehydrogenase (MAR03808)
   NAD+ + 3(S),12(R)-dihydroxy-5-oxo-eicosa-(8E,10E,14Z)-trienoyl-CoA ⇌ H+ + NADH + 3,5-dioxo-12(R)-hydroxy-eicosa-(8E,10E,14Z)-trienoyl-CoA  (cytosol)
   Genes: V3C99_009075
   Evidence: PMID 7649996

18. Palmitoyl Coenzyme A Hydrolase (MAR03810)
   H2O + 3-oxo-10(R)-hydroxy-octadeca-(6E,8E,12Z)-trienoyl-CoA ⇌ 3-oxo-10(R)-hydroxy-octadeca-(6E,8E,12Z)-trienoate + CoA + H+  (cytosol)
   Genes: V3C99_017659
   Evidence: PMID 11673457

19. 3-Hydroxyacyl Coenzyme A Dehydrogenase (MAR03812)
   NAD+ + 3(S),12(S)-dihydroxy-5-oxo-eicosa-(8E,10E,14Z)-trienoyl-CoA ⇌ H+ + NADH + 3,5-dioxo-12(S)-hydroxy-eicosa-(8E,10E,14Z)-trienoyl-CoA  (cytosol)
   Genes: V3C99_009075
   Evidence: PMID 7649996

20. Palmitoyl Coenzyme A Hydrolase (MAR03814)
   H2O + 3-oxo-10(S)-hydroxy-octadeca-(6E,8E,12Z)-trienoyl-CoA ⇌ 3-oxo-10(S)-hydroxy-octadeca-(6E,8E,12Z)-trienoate + CoA + H+  (cytosol)
   Genes: V3C99_017659
   Evidence: PMID 11673457

21. MAR03834
   prostaglandin J2 ⇌ delta-12-prostaglandin J2  (mitochondria)
   Evidence: PMID 11786541, 8521498

22. Glutathione Transferase (MAR03945)
   GSH + delta-12-prostaglandin J2 ⇌ S-(9-deoxy-delta9,12-PGD2)-glutathione  (mitochondria)
   Genes: V3C99_012335 or V3C99_012336 or V3C99_018865
   Evidence: PMID 9755286

23. MAR03836
   prostaglandin J2 ⇌ delta-12-prostaglandin J2  (endoplasmic reticulum)
   Evidence: PMID 11786541, 8521498

24. Leukotriene-B4 20-Monooxygenase (MAR03840)
   10,11-dihydro-12-epi-LTB4 + H+ + NADPH + O2 → 20-OH-10,11-dihydro-LTB4 + H2O + NADP+  (cytosol)
   Evidence: PMID 8244977, 9862787

25. Palmitoyl Coenzyme A Hydrolase (MAR03844)
   H2O + 3(S),10(R)-OH-octadeca-6-trans-4,12-cis-trienoyl-CoA ⇌ CoA + H+ + 3(S),10(R)-OH-octadeca-6-trans-4,12-cis-trienoate  (cytosol)
   Genes: V3C99_017659
   Evidence: PMID 11673457

26. Long-Chain-Fatty-Acid- Coenzyme A Ligase (MAR03846)
   10,11-dihydro-12-epi-LTB4 + ATP + CoA → 10,11-dihydro-LTB4-CoA + AMP + PPi  (mitochondria)
   Genes: V3C99_008910 or V3C99_019229
   Evidence: PMID 9784915

27. Long-Chain-Fatty-Acid- Coenzyme A Ligase (MAR03872)
   ATP + CoA + 10,11-dihydro-12-epi-LTB4 → 10,11-dihydro-LTB4-CoA + AMP + PPi  (endoplasmic reticulum)
   Genes: V3C99_008910 or V3C99_019229
   Evidence: PMID 9784915

28. Long-Chain-Fatty-Acid- Coenzyme A Ligase (MAR03874)
   10,11-dihydro-12-epi-LTB4 + ATP + CoA → 10,11-dihydro-LTB4-CoA + AMP + PPi  (peroxisome)
   Genes: V3C99_008910 or V3C99_019229
   Evidence: PMID 9784915

29. 3-Hydroxyacyl Coenzyme A Dehydrogenase (MAR03876)
   NAD+ + 3(S),5(S),12(R)-trihydroxy-eicosa-8-trans-6,14-cis-trienoyl-CoA ⇌ H+ + NADH + 3-oxo-5(S),12(R)-dihydroxy-eicosa-8-trans-6,14-cis-trienoyl-CoA  (cytosol)
   Genes: V3C99_009075
   Evidence: PMID 11368003, 9862787

30. MAR03878
   3 arachidonate + 5 H+ + 5 O2- → 3 9-peroxy-(5Z,7E,11Z,14Z)-eicosatetraenoate + 4 H2O  (cytosol)
   Evidence: PMID 2123555

31. MAR03880
   3 arachidonate + 5 H+ + 5 O2- → 3 12-peroxy-(5Z,8Z,10E,14Z)-eicosatetraenoate + 4 H2O  (cytosol)
   Evidence: PMID 2123555

32. MAR03882
   4 arachidonate + 5 O2 → 4 8-peroxy-(5Z,9E,11Z,14Z)-eicosatetraenoate + 2 H2O  (cytosol)
   Evidence: PMID 2123555

33. MAR03884
   3 arachidonate + 5 H+ + 5 O2- → 3 11-peroxy-(5Z,8Z,12E,14Z)-eicosatetraenoate + 4 H2O  (cytosol)
   Evidence: PMID 2123555

34. MAR03898
   15(S)-HPETE ⇌ 15(S)-HEPE + H2O  (cytosol)
   Evidence: PMID 11034610

35. Glutathione Transferase (MAR03938)
   GSH + 9-deoxy-delta12-PGD2 ⇌ S-(9-deoxy-delta12-PGD2)-glutathione  (mitochondria)
   Genes: V3C99_012335 or V3C99_012336 or V3C99_018865
   Evidence: PMID 9755286

36. Glutathione Transferase (MAR03942)
   GSH + prostaglandin J2 ⇌ S-(PGJ2)-glutathione  (mitochondria)
   Genes: V3C99_012335 or V3C99_012336 or V3C99_018865
   Evidence: PMID 9755286

37. MAR03962
   2 H+ + prostaglandin D2 ⇌ H2O + 9-deoxy-delta12-PGD2  (endoplasmic reticulum)
   Evidence: PMID 9755286

38. Glutathione Transferase (MAR03976)
   GSH + prostaglandin A1 ⇌ S-(PGA1)-glutathione  (mitochondria)
   Genes: V3C99_012335 or V3C99_012336 or V3C99_018865
   Evidence: PMID 9755286

39. Palmitoyl Coenzyme A Hydrolase (MAR03981)
   H2O + 18-CoA-18-oxo-dinor-LTB4 ⇌ CoA + H+ + omega-carboxy-trinor-LTB4  (cytosol)
   Genes: V3C99_017659
   Evidence: PMID 11673457

40. 3-Hydroxyacyl Coenzyme A Dehydrogenase (MAR03983)
   NAD+ + 20-CoA-20-oxo-18r-hydroxy-LTB4 ⇌ H+ + NADH + 18,20-dioxo-20-CoA-LTB4  (cytosol)
   Genes: V3C99_009075
   Evidence: PMID 12054595

41. Prostaglandin-E Synthase (MAR03985)
   prostaglandin H1 ⇌ prostaglandin E1  (nucleus)
   Genes: V3C99_001974
   Evidence: PMID 9115911, 9732298

42. Carbonyl Reductase (NADPH) (MAR03990)
   H+ + NADPH + 12-oxo-20-carboxy-LTB4 ⇌ NADP+ + 12-oxo-10,11-dihydro-20-COOH-LTB4  (mitochondria)
   Genes: V3C99_007878
   Evidence: PMID 8244977, 9862787

43. Carbonyl Reductase (NADPH) (MAR03994)
   H+ + NADPH + 12-oxo-20-carboxy-LTB4 ⇌ NADP+ + 12-oxo-10,11-dihydro-20-COOH-LTB4  (peroxisome)
   Genes: V3C99_007878
   Evidence: PMID 8244977, 9862787

44. Formation of Thromboxane B2 (MAR10406)
   H2O + thromboxane A2 ⇌ thromboxane B2  (cytosol)
   Evidence: PMID 21962087

Genes: V3C99_005646, V3C99_007878, V3C99_010623, V3C99_005104, V3C99_015041, V3C99_015153, V3C99_001974, V3C99_018914, V3C99_010606, V3C99_008910, V3C99_019229, V3C99_009075, V3C99_017659, V3C99_012335, V3C99_012336, V3C99_018865